N(7)-methylguanine-tRNA biosynthesis in Marinitoga hydrogenitolerans DSM 16785

Class: tRNA modification. Proteins placed by automatic annotation (unreviewed entries).

Member: tRNA (guanine(46)-N(7))-methyltransferase (EC 2.1.1.33). Genes: trmB (SAMN02745164_01999, A0A1M4ZSM4)
  guanosine(46) in tRNA + S-adenosyl-L-methionine = N(7)-methylguanosine(46) in tRNA + S-adenosyl-L-homocysteine [RHEA:42708]
